TRNA-queuosine biosynthesis in Actibacterium mucosum KCTC 23349

Class: tRNA modification. Proteins placed by automatic annotation (unreviewed entries).

Member: tRNA-guanosine(34) preQ1 transglycosylase (EC 2.4.2.29). Genes: tgt (ACMU_12350, A0A037ZIW5)
  7-aminomethyl-7-carbaguanine + guanosine(34) in tRNA = 7-aminomethyl-7-carbaguanosine(34) in tRNA + guanine [RHEA:24104]
Member: S-adenosylmethionine:tRNA ribosyltransferase-isomerase (EC 2.4.99.17). Genes: queA (ACMU_17345, A0A037ZDD2)
  7-aminomethyl-7-carbaguanosine(34) in tRNA + S-adenosyl-L-methionine = epoxyqueuosine(34) in tRNA + adenine + L-methionine + 2 H(+) [RHEA:32155]
Member: epoxyqueuosine reductase (EC 1.17.99.6). Genes: queG (ACMU_01265, A0A037ZL25)
  epoxyqueuosine(34) in tRNA + AH2 = queuosine(34) in tRNA + A + H2O [RHEA:32159]
